Organism: Amborella trichopoda
Source: MapMan bin assignment (PLAZA 5.0)

Glutamine synthetase activities (4):
ATR0753G033, ATR0691G009, ATR0626G264, ATR0753G091

Glutamate synthase activities (2):
ATR0602G279, ATR0745G061

MapMan bin: Nutrient uptake > nitrogen assimilation > ammonium assimilation
Identifier: 25.1.4
Parent bin: Nutrient uptake > nitrogen assimilation
Child terms with annotated genes: Nutrient uptake > nitrogen assimilation > ammonium assimilation > glutamine synthetase activities (4); Nutrient uptake > nitrogen assimilation > ammonium assimilation > glutamate synthase activities (2)
